Protoporphyrin-IX biosynthesis in Pseudomonas brassicacearum

Class: Porphyrin-containing compound metabolism. Proteins placed by automatic annotation (unreviewed entries).

Sub-pathway: 5-aminolevulinate from L-glutamyl-tRNA(Glu)
Step 1 of 2: glutamyl-tRNA reductase (EC 1.2.1.70). Genes: hemA (BK659_09780, A0A423H7P7), hemA (BK660_21420, A0A423HZH1)
  (S)-4-amino-5-oxopentanoate + tRNA(Glu) + NADP(+) = L-glutamyl-tRNA(Glu) + NADPH + H(+) [RHEA:12344]
Step 2 of 2: glutamate-1-semialdehyde 2,1-aminomutase (EC 5.4.3.8). Genes: hemL (BK659_02155, A0A423HD80), hemL (BK660_11335, A0A423I770)
  (S)-4-amino-5-oxopentanoate = 5-aminolevulinate [RHEA:14265]

Sub-pathway: coproporphyrinogen-III from 5-aminolevulinate
Step 1 of 4: porphobilinogen synthase (EC 4.2.1.24). Genes: BK659_16800 (A0A423H4T0), BK659_17685 (A0A423H4T2), BK660_19680 (A0A423I111), BK660_05450 (A0A423II41)
  2 5-aminolevulinate = porphobilinogen + 2 H2O + H(+) [RHEA:24064]
Step 2 of 4: hydroxymethylbilane synthase (EC 2.5.1.61). Genes: hemC (BK659_16700, A0A423H4Q6), hemC (BK660_19790, A0A423I114)
  4 porphobilinogen + H2O = hydroxymethylbilane + 4 NH4(+) [RHEA:13185]
Step 3 of 4: uroporphyrinogen-III synthase (EC 4.2.1.75). Genes: BK659_16705 (A0A423H4S5), BK660_19785 (A0A423I0Y8)
  hydroxymethylbilane = uroporphyrinogen III + H2O [RHEA:18965]
Step 4 of 4: uroporphyrinogen decarboxylase (EC 4.1.1.37). Genes: hemE (BK659_04365, A0A423HC49), hemE (BK660_23710, A0A423HWS2)
  uroporphyrinogen III + 4 H(+) = coproporphyrinogen III + 4 CO2 [RHEA:19865]

Sub-pathway: protoporphyrinogen-IX from coproporphyrinogen-III (AdoMet route)
Step 1 of 1: coproporphyrinogen dehydrogenase (EC 1.3.98.3). Genes: BK659_13565 (A0A423H5E6), BK660_16605 (A0A423I6P4)
  coproporphyrinogen III + 2 S-adenosyl-L-methionine = protoporphyrinogen IX + 2 5'-deoxyadenosine + 2 L-methionine + 2 CO2 [RHEA:15425]

Sub-pathway: protoporphyrinogen-IX from coproporphyrinogen-III (O2 route)
Step 1 of 1: coproporphyrinogen oxidase (EC 1.3.3.3). Genes: hemF (BK659_21255, A0A423H1S2), hemF (BK660_10085, A0A423I914)
  coproporphyrinogen III + O2 + 2 H(+) = protoporphyrinogen IX + 2 CO2 + 2 H2O [RHEA:18257]

Sub-pathway: protoporphyrin-IX from protoporphyrinogen-IX
Step 1 of 1. Genes: BK659_05380 (A0A423HB78), BK660_09215 (A0A423IA00)
  protoporphyrinogen IX + 3 A = protoporphyrin IX + 3 AH2 [RHEA:62000]
